Organism: Drosophila melanogaster

Inferred computationally, by protein orthology, from the curated human pathway; names of forms and residue numbers follow that pathway's proteins.

Steps:

Step 1: Ubiquitination of Emi1 by SCF-beta-TrCP
Inputs: SCF-beta-TrCP:phospho-Emi1 complexes + 3 ubiquitin
Outputs: SCF-associated multiubiquitinated Emi1complexes
Takes place in: cytosol
Catalyst: SCF-beta-TrCP:phospho-Emi1 complexes, ubiquitin-protein transferase activity (EC 6.3.2.19)
Where:
  SCF-beta-TrCP:phospho-Emi1 complexes = complex of BTRC:CUL1:SKP1, phospho-Emi1:Cdc20/Cdh1 complexes
  BTRC:CUL1:SKP1 = complex of Ghost homologue of BTRC, SkpA, CUL1
  phospho-Emi1:Cdc20/Cdh1 complexes = any of phospho-Emi1(Ser 182):Cdc20/Cdh1:complexes, phospho-Emi1(Ser 145, Ser 149):Cdc20/Cdh1 complexes
  phospho-Emi1(Ser 182):Cdc20/Cdh1:complexes = complex of Cdc20/Cdh1, phospho-Rca1 {O-phospho-L-serine at 182}
  Cdc20/Cdh1 = any of fzy, fzr
  phospho-Emi1(Ser 145, Ser 149):Cdc20/Cdh1 complexes = complex of Cdc20/Cdh1, phospho-Rca1 {O-phospho-L-serine at 145, O-phospho-L-serine at 149}
  ubiquitin = any of UBI-P63E 12 (RpL40), Ubi-p5E(1-76), UBI-P63E 1, UBI-P63E 2, UBI-P63E 3, UBI-P63E 11 (RpS27A), RpS27A(77-152)
  SCF-associated multiubiquitinated Emi1complexes = complex of SCF-beta-TrCP:phospho-Emi1 complexes, 3 ubiquitin
Evidence (PubMed): 15469984

Members (9): Cul1, Rca1, RpL40, RpS27A, SkpA, Ubi-p5E, Ubi-p63E, fzr, fzy

Name of the pathway: SCF-beta-TrCP mediated degradation of Emi1
Reactome R-DME-174113; GO: regulation of mitotic cell cycle phase transition (GO:1901990)

Parent pathway: Regulation of APC/C activators between G1/S and early anaphase

Evidence (PubMed): 12791267